Organism: Podila verticillata NRRL 6337. Proteins placed by automatic annotation (unreviewed entries).

Member: trimethyllysine dioxygenase (EC 1.14.11.8). Genes: MVEG_11258 (A0A086TLA4)
  N(6),N(6),N(6)-trimethyl-L-lysine + 2-oxoglutarate + O2 = (3S)-3-hydroxy-N(6),N(6),N(6)-trimethyl-L-lysine + succinate + CO2 [RHEA:14181]

Pathway: carnitine biosynthesis (amine and polyamine biosynthesis) in Podila verticillata NRRL 6337.
